cuticular wax biosynthesis

Organism: Arabidopsis lyrata
Source: AlyrataCyc enzyme list, placed on PMN pathways by enzyme name (computationally predicted pathway/genome database)

Identifier: PWY-282
Pathway class: Epidermal Structures; Fatty Acid and Lipid Biosynthesis
Linked pathways: a very-long-chain fatty acyl-CoA -> very long chain fatty acid biosynthesis I
Evidence in the reference record: experimental
References: PMID 10330468, 16980563, 18621978, 17905869

Summary (from the reference record of this pathway):
Above-ground epidermal surfaces of vascular plants are covered by a lipophilic layer known as the cuticle. Plant cuticles are composed of cutin (cutin biosynthesis) and cuticular wax. The major components of cuticular wax are very long chain fatty acids (chain length is greater than 18 carbon) and very long chain fatty acid derived aldehydes, alkanes, secondary alcohols, ketones, primary alcohols, and wax esters. The composition of cuticular wax varies among species and even within species in different tissues and at different developmental stages.

Reaction steps:
1. a very-long-chain fatty acyl-CoA + NADPH + H+ => a very-long-chain fatty aldehyde + coenzyme A + NADP+ (EC 1.2.1; RXN-1021)
   no enzyme is linked to this step in the database
2. a very-long-chain fatty aldehyde => an alkane + carbon monoxide (EC 4.1.99.5; RXN-1025)
   enzyme: fatty aldehyde decarbonylase, encoded by AL1G10010, AL2G22020, AL1G10020, AL1G56780, AL1G56730, AL4G34630, AL8G33840
3. an alkane => a secondary alcohol (RXN-1022)
   enzyme: midchain alkane hydroxylase, encoded by AL7G11500, AL7G11490, AL4G11210, AL311U10010, AL1G53980, AL2G21220, AL2G21170, AL2G21190, AL1G67440, AL2G21150, AL8G26720, AL1G67500, AL1G53990, AL8G26210, AL7G11510, AL7G11480, AL7G19690, AL7G51580
4. a secondary alcohol + an oxidized electron carrier => a ketone + a reduced two electron carrier (EC 1.1.99; RXN-1023)
   no enzyme is linked to this step in the database
5. a very-long-chain fatty acyl-CoA + 2 NADPH + 2 H+ => a very-long-chain fatty alcohol + 2 NADP+ + coenzyme A (EC 1.2.1; RXNQT-4192)
   no enzyme is linked to this step in the database
6. a very-long-chain fatty alcohol + a long-chain fatty acyl-CoA => a wax ester + coenzyme A (EC 2.3.1.75; RXNQT-4193)
   no enzyme is linked to this step in the database

Genes (25): AL1G10010, AL2G22020, AL1G10020, AL1G56780, AL1G56730, AL4G34630, AL8G33840, AL7G11500, AL7G11490, AL4G11210, AL311U10010, AL1G53980, AL2G21220, AL2G21170, AL2G21190, AL1G67440, AL2G21150, AL8G26720, AL1G67500, AL1G53990, AL8G26210, AL7G11510, AL7G11480, AL7G19690, AL7G51580
